Pathway: Propanoate metabolism - Geovibrio thiophilus
KEGG pathway gtl00640
Organism: Geovibrio thiophilus (Prokaryotes > Bacteria > Deferribacterota > Geovibrio)
The steps and any description are KEGG's general ones. This genome's genes are matched to them by orthology.
Class: Metabolism > Carbohydrate metabolism

Propanoyl-CoA metabolism, propanoyl-CoA => succinyl-CoA (module M00741, partly present)
1) Propanoyl-CoA => (S)-Methylmalonyl-CoA. ATP + Propanoyl-CoA + HCO3- <=> ADP + Orthophosphate + (S)-Methylmalonyl-CoA (R01859, EC 6.4.1.3). Catalysed by propionyl-CoA carboxylase beta subunit: EP073_09480.
2) (S)-Methylmalonyl-CoA <=> (R)-Methylmalonyl-CoA. (R)-Methylmalonyl-CoA <=> (S)-Methylmalonyl-CoA (R02765, EC 5.1.99.1). Catalysed by methylmalonyl-CoA/ethylmalonyl-CoA epimerase: mce (EP073_00110).
3) (R)-Methylmalonyl-CoA <=> Succinyl-CoA (R00833, EC 5.4.99.2). Catalysed by methylmalonyl-CoA mutase: EP073_09465.

Further reactions
- (Z)-But-2-ene-1,2,3-tricarboxylate <=> (2S,3R)-3-Hydroxybutane-1,2,3-tricarboxylate. (2S,3R)-3-Hydroxybutane-1,2,3-tricarboxylate <=> (Z)-But-2-ene-1,2,3-tricarboxylate + H2O (R04425, EC 4.2.1.99). Catalysed by aconitate hydratase 2 / 2-methylisocitrate dehydratase: acnB (EP073_12335).
- Propanoyl-CoA <=> Propionyladenylate. Propionyladenylate + CoA <=> AMP + Propanoyl-CoA (R00926, EC 6.2.1.1). Catalysed by acetyl-CoA synthetase: EP073_06970.
- Propionyladenylate <=> Propanoate. ATP + Propanoate <=> Diphosphate + Propionyladenylate (R01354, EC 6.2.1.1). Catalysed by acetyl-CoA synthetase: EP073_06970.
- Propanoyl phosphate <=> Propanoyl-CoA. Propanoyl-CoA + Orthophosphate <=> Propanoyl phosphate + CoA (R00921, EC 2.3.1.8). Catalysed by phosphate acetyltransferase: pta (EP073_01970).
- Enzyme N6-(dihydrolipoyl)lysine => Enzyme N6-(lipoyl)lysine. Enzyme N6-(dihydrolipoyl)lysine + NAD+ <=> Enzyme N6-(lipoyl)lysine + NADH + H+ (R07618, EC 1.8.1.4). Catalysed by dihydrolipoyl dehydrogenase: EP073_07555.
- Propanoate <=> Propanoyl phosphate. ATP + Propanoate <=> ADP + Propanoyl phosphate (R01353, EC 2.7.2.1). Catalysed by acetate kinase: EP073_01975.
- Propenoyl-CoA => Propanoyl-CoA. Propanoyl-CoA + NADP+ <=> Propenoyl-CoA + NADPH + H+ (R00919, EC 1.3.1.-). Catalysed by acrylyl-CoA reductase (NADPH): EP073_02570.
- beta-Alanine <=> 3-Oxopropanoate. beta-Alanine + 2-Oxoglutarate <=> 3-Oxopropanoate + L-Glutamate (R00908, EC 2.6.1.19). Catalysed by 4-aminobutyrate aminotransferase / (S)-3-amino-2-methylpropionate transaminase / 5-aminovalerate transaminase: gabT (EP073_04295), gabT (EP073_08695).
- Acetyl-CoA => Malonyl-CoA. ATP + Acetyl-CoA + HCO3- <=> ADP + Orthophosphate + Malonyl-CoA (R00742, EC 6.4.1.2). Catalysed by acetyl-CoA carboxylase, biotin carboxylase subunit: accC (EP073_09475), accC (EP073_12910); acetyl-CoA carboxylase carboxyl transferase subunit alpha: EP073_05540; acetyl-CoA carboxylase carboxyl transferase subunit beta: EP073_09010; acetyl-CoA carboxylase biotin carboxyl carrier protein: accB (EP073_12915).
- Succinate <=> Succinyl-CoA. ATP + Succinate + CoA <=> ADP + Orthophosphate + Succinyl-CoA (R00405, EC 6.2.1.5). Catalysed by succinyl-CoA synthetase alpha subunit: sucD (EP073_12320); succinyl-CoA synthetase beta subunit: EP073_12325.

Compounds on the reference map, across all species
Acetyl-CoA; Succinate; Thiamin diphosphate; Malonyl-CoA; Succinyl-CoA; beta-Alanine; Propanoyl-CoA; 2-Oxobutanoate; Glycerone phosphate; Propanoate; (S)-Lactate; 3-Oxopropanoate; (S)-Lactaldehyde; Propanal; Acrylic acid; Methylglyoxal; Propane-1,2-diol; (S)-Methylmalonyl-CoA; Propynoate; Lactoyl-CoA; Propenoyl-CoA; 3-Hydroxypropanoate; (R)-Methylmalonyl-CoA; Methylmalonate; 2-Methylcitrate; beta-Alanyl-CoA; Propanoyl phosphate; (Z)-But-2-ene-1,2,3-tricarboxylate; (2S,3R)-3-Hydroxybutane-1,2,3-tricarboxylate; Hydroxyacetone; 3-Hydroxypropionyl-CoA; Propane-1-ol; Propionyladenylate; 2-Hydroxybutanoic acid; 3-Oxopropionyl-CoA; (S)-Methylmalonate semialdehyde; Enzyme N6-(lipoyl)lysine; Enzyme N6-(dihydrolipoyl)lysine; 2-(alpha-Hydroxypropyl)thiamine diphosphate; Enzyme N6-(S-propyldihydrolipoyl)lysine; 2-Methyl-trans-aconitate

Related pathways
- Glycolysis / Gluconeogenesis; Citrate cycle (TCA cycle); Glycine, serine and threonine metabolism; Cysteine and methionine metabolism; Valine, leucine and isoleucine degradation; beta-Alanine metabolism; Pyruvate metabolism; C5-Branched dibasic acid metabolism; Pantothenate and CoA biosynthesis
